L-kynurenine degradation in Certhia familiaris

Class: Amino-acid degradation. Proteins placed by automatic annotation (unreviewed entries).

Sub-pathway: kynurenate from L-kynurenine
Step 1 of 2: kynurenine--oxoglutarate transaminase (EC 2.6.1.7); cysteine-S-conjugate beta-lyase (EC 4.4.1.13); kynurenine--glyoxylate transaminase (EC 2.6.1.63). Genes: Kyat3 (CERFAM_R03896, A0A851RXN3)
  L-kynurenine + 2-oxoglutarate = kynurenate + L-glutamate + H2O [RHEA:65560]
  an S-substituted L-cysteine + H2O = a thiol + pyruvate + NH4(+) [RHEA:18121]
  L-kynurenine + glyoxylate = kynurenate + glycine + H2O [RHEA:65896]
  3-hydroxy-L-kynurenine + glyoxylate = xanthurenate + glycine + H2O [RHEA:65900]
